Organism: Propionicimonas paludicola. Proteins placed by automatic annotation (unreviewed entries).

Sub-pathway: CoA from (R)-pantothenate
Step 1 of 5: pantothenate kinase (EC 2.7.1.33). Genes: coaA (ATK74_2084, A0A2A9CTP1)
  (R)-pantothenate + ATP = (R)-4'-phosphopantothenate + ADP + H(+) [RHEA:16373]
Step 3 of 5: phosphopantothenoylcysteine decarboxylase (EC 4.1.1.36); phosphopantothenate--cysteine ligase (CTP) (EC 6.3.2.5). Genes: coaBC (ATK74_1265, A0A2A9CSX2)
  N-[(R)-4-phosphopantothenoyl]-L-cysteine + H(+) = (R)-4'-phosphopantetheine + CO2 [RHEA:16793]
  (R)-4'-phosphopantothenate + L-cysteine + CTP = N-[(R)-4-phosphopantothenoyl]-L-cysteine + CMP + diphosphate + H(+) [RHEA:19397]
Step 4 of 5: pantetheine-phosphate adenylyltransferase (EC 2.7.7.3). Genes: coaD (ATK74_0967, A0A2A9CSB0)
  (R)-4'-phosphopantetheine + ATP + H(+) = 3'-dephospho-CoA + diphosphate [RHEA:19801]
Step 5 of 5: dephospho-CoA kinase (EC 2.7.1.24). Genes: coaE (ATK74_1506, A0A2A9CRY1)
  3'-dephospho-CoA + ATP = ADP + CoA + H(+) [RHEA:18245]

Pathway: coenzyme A biosynthesis (cofactor biosynthesis) in Propionicimonas paludicola.
